# Acylcarnitine 2-Tiglylcarnitine (SMP0123329, PW124785)

Organism: Homo sapiens
Category: Metabolite Pathway / Metabolic

## Summary
2-Tiglylcarnitine is an acylcarnitine. The general role of acylcarnitines is to transport acyl-groups, organic acids and fatty acids, from the cytoplasm into the mitochondria so that they can be broken down to produce energy. As part of this process, 2-tiglic acid is first transported into the cell via the long-chain fatty acid transport protein 1 (FATP1). Once inside the cell it undergoes a reaction to form an acyl-CoA derivative called 2-tiglyl-CoA. This reaction is facilitated by the long-chain fatty-acid CoA ligase 1 protein, which adds a CoA moiety to appropriate acyl groups. Many acyl-CoA groups will then further react with other zwitterionic compounds such as carnitine (to form acylcarnitines) and amino acids (to form acyl amides). The carnitine needed to form acylcarnitines inside the cell is transported into the cell by the organic cation/carnitine transporter 2. In forming an acylcarnitine derivative, 2-tiglyl-CoA reacts with L-carnitine to form 2-tiglylcarnitine. This reaction is catalyzed by carnitine O-palmitoyltransferase. This enzyme resides in the mitochondrial outer membrane. While this reaction takes place, the 2-tiglylcarnitine is moved into the mitochondrial intermembrane space. Following the reaction, the newly synthesized acylcarnitine is transported into the mitochondrial matrix by a mitochondrial carnitine/acylcarnitine carrier protein found in the mitochondrial inner membrane. Once in the matrix, 2-tiglylcarnitine can react with the carnitine O-palmitoyltransferase 2 enzyme found in the mitochondrial inner membrane to once again form 2-tiglyl-CoA and L-carnitine. 2-Tiglyl-CoA then enters into the mitochondrial beta-oxidation pathway to form aceytl-CoA. Acetyl-CoA can go on to enter the TCA cycle, or it can react with L-carnitine to form L-acetylcarnitine in a reaction catalyzed by Carnitine O-acetyltransferase. This reaction can occur in both directions, and L-acetylcarnitine and CoA can react to form acetyl-CoA and L-carnitine in certain circumstances. Finally, acetyl-CoA in the cytosol can be catalyzed by acetyl-CoA carboxylase 1 to form malonyl-CoA, which inhibits the action of carnitine O-palmitoyltransferase 1, thereby preventing 2-tiglylcarnitine from forming and thereby preventing it from being transported into the mitochondria.

## Proteins
Carnitine O-palmitoyltransferase 1, liver isoform (CPT1A, P50416); Long-chain fatty acid transport protein 1 (SLC27A1, Q6PCB7); Mitochondrial carnitine/acylcarnitine carrier protein (SLC25A20, O43772); Long-chain-fatty-acid--CoA ligase 1 (ACSL1, P33121); Acetyl-CoA carboxylase 1 (ACACA, Q13085); Malonyl-CoA decarboxylase, mitochondrial (MLYCD, O95822); Carnitine O-palmitoyltransferase 2, mitochondrial (CPT2, P23786); Carnitine O-acetyltransferase (CRAT, P43155); Transporter

## Genes in the diagram
SLC22A5

## Compounds and other labels in the diagram
Acetyl-CoA; Adenosine monophosphate; Adenosine triphosphate; Biotin; Carbon dioxide; Coenzyme A; Fatty Acids; L-Acetylcarnitine; L-Carnitine; Magnesium; Malonyl-CoA; Manganese; Pyrophosphate; Tiglylcarnitine

## Reactions among these elements
1. Malonyl-CoA => Acetyl-CoA + Carbon dioxide; enzyme: Malonyl-CoA decarboxylase, mitochondrial (MLYCD)
2. Acetyl-CoA + L-Carnitine <=> L-Acetylcarnitine + Coenzyme A; enzyme: Carnitine O-acetyltransferase (CRAT)
3. L-Acetylcarnitine + L-Carnitine => Acetyl-CoA + Coenzyme A; enzyme: Carnitine O-acetyltransferase (CRAT)
4. Acetyl-CoA => Malonyl-CoA; enzyme: Acetyl-CoA carboxylase 1 (ACACA)

## References
PMID 1607358, PMID 8584017, PMID 14702039, PMID 12189492, PMID 7892212